Tetrahydrofolylpolyglutamate biosynthesis in Ptilorrhoa leucosticta

Class: Cofactor biosynthesis. Proteins placed by automatic annotation (unreviewed entries).

Member: tetrahydrofolate synthase (EC 6.3.2.17). Genes: Fpgs (PTILEU_R11077, A0A7K8M1P0)
  (6S)-5,6,7,8-tetrahydrofolyl-(gamma-L-Glu)(n) + L-glutamate + ATP = (6S)-5,6,7,8-tetrahydrofolyl-(gamma-L-Glu)(n+1) + ADP + phosphate + H(+) [RHEA:10580]
